AGORA2 Butyricimonas synergistica DSM 23225: Glycolysis/gluconeogenesis
Organism: Butyricimonas synergistica DSM 23225
25 reactions and 28 genes.

1. Aldehyde Dehydrogenase (Acetaldehyde, NAD), EC 1.2.1.3, 1.2.1.5
   Acetaldehyde + H2O + NAD+ → Acetate + 2 H+ + NADH  (cytosol)
   Genes: g.29568.CDS.1626
   Rhea 25297; KEGG R00710; MetaNetX MNXR95749

2. Acetyl Coenzyme A Synthetase, EC 6.2.1.1
   Acetate + ATP + CoA → Acetyl-CoA + AMP + Diphosphate  (cytosol)
   Genes: 1121129.3.peg.682
   Rhea 23179; KEGG R00235; MetaNetX MNXR95413

3. Enolase, EC 4.2.1.11
   D-Glycerate 2-phosphate ⇌ H2O + Phosphoenolpyruvate  (cytosol)
   Genes: 1121129.3.1887_3.peg
   Rhea 10167; KEGG R00658; MetaNetX MNXR97932

4. Pyruvate Kinase, EC 2.7.1.40
   ADP + H+ + Phosphoenolpyruvate → ATP + Pyruvate  (cytosol)
   Genes: 1121129.3.1182_36.peg
   Rhea 18160; KEGG R00200; MetaNetX MNXR103371

5. Pyruvate,phosphate dikinase., EC 2.7.9.1
   ATP + phosphate + Pyruvate → AMP + H+ + Phosphoenolpyruvate + Diphosphate  (cytosol)
   Genes: g.29568.CDS.2175
   MetaNetX MNXR4389

6. phosphoenolpyruvate synthase, EC 2.7.9.2
   ATP + H2O + Pyruvate → AMP + 2 H+ + Phosphoenolpyruvate + phosphate  (cytosol)
   Genes: g.29568.CDS.676
   MetaNetX MNXR4414

7. fructose-1-phosphate kinase, EC 2.7.1.56
   ATP + D-Fructose 1-phosphate → ADP + D-Fructose 1,6-bisphosphate + H+  (cytosol)
   Genes: g.29568.CDS.1967
   MetaNetX MNXR2301

8. Fructose-Bisphosphate Aldolase, EC 4.1.2.13
   D-Fructose 1,6-bisphosphate ⇌ Dihydroxyacetone phosphate + Glyceraldehyde 3-phosphate  (cytosol)
   Genes: 1121129.3.1434_4.peg or 1121129.3.3480_5.peg
   Rhea 14732; KEGG R01068; MetaNetX MNXR99459

9. Triose-Phosphate Isomerase, EC 5.3.1.1
   Dihydroxyacetone phosphate ⇌ Glyceraldehyde 3-phosphate  (cytosol)
   Genes: 1121129.3.973_45.peg
   KEGG R01015; MetaNetX MNXR104918

10. Glyceraldehyde-3-Phosphate Dehydrogenase, EC 1.2.1.12, 1.2.1.59
   Glyceraldehyde 3-phosphate + NAD+ + phosphate ⇌ 3-Phospho-D-glyceroyl phosphate + H+ + NADH  (cytosol)
   Genes: 1121129.3.21_11.peg
   Rhea 10303; KEGG R01061; MetaNetX MNXR100040

11. Diphosphoglyceromutase, EC 5.4.2.4
   3-Phospho-D-glyceroyl phosphate ⇌ 2,3-bisphosphonato-D-glycerate(5-) + H+  (cytosol)
   Genes: g.29568.CDS.1860
   MetaNetX MNXR97765

12. Phosphoglycerate Kinase, EC 2.7.2.3
   3-Phospho-D-glycerate + ATP ⇌ 3-Phospho-D-glyceroyl phosphate + ADP  (cytosol)
   Genes: 1121129.3.3393_30.peg
   Rhea 14804; KEGG R01512; MetaNetX MNXR102538

13. Fructose-Bisphosphatase, EC 3.1.3.11
   D-Fructose 1,6-bisphosphate + H2O → D-Fructose 6-phosphate + phosphate  (cytosol)
   Genes: 1121129.3.2380_8.peg
   MetaNetX MNXR99465

14. beta-D-Glucose 6-phosphate ketol-isomerase, EC 5.3.1.9
   beta-D-glucose 6-phosphate ⇌ D-Fructose 6-phosphate  (cytosol)
   Genes: g.29568.CDS.315
   MetaNetX MNXR82946

15. Phosphofructokinase, EC 2.7.1.11
   ATP + D-Fructose 6-phosphate → ADP + D-Fructose 1,6-bisphosphate + H+  (cytosol)
   Genes: 1121129.3.230_22.peg or 1121129.3.2442_22.peg
   MetaNetX MNXR102507

16. Glucose-6-Phosphate Isomerase, EC 5.3.1.9
   D-Glucose 6-phosphate ⇌ D-Fructose 6-phosphate  (cytosol)
   Genes: 1121129.3.455_27.peg
   MetaNetX MNXR102535

17. aldose 1-epimerase (glucose), reversible, EC 5.1.3.3
   beta D-glucose ⇌ D-glucose  (cytosol)
   Genes: g.29568.CDS.1141
   MetaNetX MNXR93728

18. Hexokinase (D-Glucose:ATP), EC 2.7.1.1, 2.7.1.2
   ATP + D-glucose → ADP + D-Glucose 6-phosphate + H+  (cytosol)
   Genes: 1121129.3.peg.2545 or 1121129.3.peg.3004
   Rhea 17828; KEGG R00299; MetaNetX MNXR100612

19. alpha-D-Glucose 6-phosphate ketol-isomerase, EC 5.3.1.9
   D-Glucose 6-phosphate ⇌ beta-D-glucose 6-phosphate  (cytosol)
   Genes: g.29568.CDS.315
   MetaNetX MNXR69084

20. Phosphoglucomutase, EC 5.4.2.2, 5.4.2.5, 5.4.2.8
   D-Glucose 1-phosphate ⇌ D-Glucose 6-phosphate  (cytosol)
   Genes: g.29568.CDS.3451
   KEGG R08639; MetaNetX MNXR102548

21. ATPD-glucose 6-phosphotransferase, EC 2.7.1.1
   ATP + beta D-glucose → ADP + beta-D-glucose 6-phosphate + H+  (cytosol)
   Genes: g.29568.CDS.2176 or g.29568.CDS.3809
   MetaNetX MNXR5673

22. pyruvate dehydrogenase (dihydrolipoamide dehydrogenase), EC 1.8.1.4
   dihydrolipoamide + NAD+ → H+ + lipoamide + NADH  (cytosol)
   Genes: g.29568.CDS.2649 or g.29568.CDS.2649
   MetaNetX MNXR55548

23. Phosphofructokinase, EC 2.7.1.11
   ATP + D-Tagatose 6-phosphate → ADP + H+ + D-Tagatose 1,6-biphosphate  (cytosol)
   Genes: (g.29568.CDS.2776 or g.29568.CDS.123) or g.29568.CDS.1967
   MetaNetX MNXR4173

24. Phosphoglycerate Mutase, EC 5.4.2.1, 5.4.2.11, 5.4.2.12
   D-Glycerate 2-phosphate ⇌ 3-Phospho-D-glycerate  (cytosol)
   Genes: 1121129.3.249_33.peg
   Rhea 15904; KEGG R01518; MetaNetX MNXR102547

25. D-Glyceraldehyde:NAD+ Oxidoreductase Ec:1.2.1.3
   D-Glyceraldehyde + H2O + NAD+ ⇌ D-glycerate + 2 H+ + NADH  (cytosol)
   Genes: g.29568.CDS.1626
   MetaNetX MNXR2740